A KEGG organism pathway
Organism: Ruegeria conchae (Prokaryotes > Bacteria > Alphaproteobacteria > Ruegeria)
Projected from a reference pathway through KEGG orthologs, so not all of it need apply to this organism.

## Reaction sequence 1 (genes listed for only part of it)
Step 1: Acetyl-CoA <=> Acetoacetyl-CoA. 2 Acetyl-CoA <=> CoA + Acetoacetyl-CoA (R00238, EC 2.3.1.9). Catalysed by acetyl-CoA C-acetyltransferase: K3740_01325, K3740_05575, K3740_15790, K3740_19225.
Step 2: Acetoacetyl-CoA + Acetyl-CoA => (S)-3-Hydroxy-3-methylglutaryl-CoA. Reaction R01978. No gene is listed for this step.
Step 3: (S)-3-Hydroxy-3-methylglutaryl-CoA => Acetoacetate + Acetyl-CoA. (S)-3-Hydroxy-3-methylglutaryl-CoA <=> Acetyl-CoA + Acetoacetate (R01360, EC 4.1.3.4). Catalysed by hydroxymethylglutaryl-CoA lyase: K3740_12020.
Step 4: Acetoacetate <=> (R)-3-Hydroxybutanoate. (R)-3-Hydroxybutanoate + NAD+ <=> Acetoacetate + NADH + H+ (R01361, EC 1.1.1.30). Catalysed by 3-hydroxybutyrate dehydrogenase: K3740_09395.
Step 5: From the product of step 3: Acetoacetate => Acetone. Reaction R01366. No gene is listed for this step.

## Further reactions
  Succinate semialdehyde => Succinate. Succinate semialdehyde + NAD+ + H2O <=> Succinate + NADH + H+ (R00713, EC 1.2.1.16). Catalysed by succinate-semialdehyde dehydrogenase / glutarate-semialdehyde dehydrogenase: K3740_15020, K3740_17910.
  Succinate semialdehyde => Succinate. Succinate semialdehyde + NADP+ + H2O <=> Succinate + NADPH + H+ (R00714, EC 1.2.1.16, 1.2.1.79). Catalysed by succinate-semialdehyde dehydrogenase / glutarate-semialdehyde dehydrogenase: K3740_15020, K3740_17910.
  Acetoacetate <=> Acetoacetyl-CoA. Succinyl-CoA + Acetoacetate <=> Succinate + Acetoacetyl-CoA (R00410, EC 2.8.3.5). Catalysed by 3-oxoacid CoA-transferase subunit A: K3740_14030; 3-oxoacid CoA-transferase subunit B: K3740_14035.
  Succinate <=> Fumarate. Quinone + Succinate <=> Hydroquinone + Fumarate (R02164, EC 1.3.5.1). Catalysed by succinate dehydrogenase flavoprotein subunit: sdhA (K3740_01505); succinate dehydrogenase iron-sulfur subunit: K3740_01510; succinate dehydrogenase cytochrome b subunit: sdhC (K3740_01495); succinate dehydrogenase membrane anchor subunit: K3740_01500.
  (R)-Malate <=> Pyruvate. (R)-Malate + NAD+ <=> Pyruvate + CO2 + NADH + H+ (R00215, EC 1.1.1.83). Catalysed by tartrate dehydrogenase/decarboxylase / D-malate dehydrogenase: K3740_21700.
  Pyruvate => (S)-2-Acetolactate. (S)-2-Acetolactate + CO2 <=> 2 Pyruvate (R00226, EC 2.2.1.6). Catalysed by acetolactate synthase I/II/III large subunit: K3740_00495, K3740_02955, K3740_04560, K3740_05725, K3740_10250, K3740_19545, K3740_22670; acetolactate synthase I/III small subunit: ilvN (K3740_10255).
  Crotonoyl-CoA <=> (S)-3-Hydroxybutanoyl-CoA. (S)-3-Hydroxybutanoyl-CoA <=> Crotonoyl-CoA + H2O (R03026, EC 4.2.1.150, 4.2.1.17). Catalysed by short-chain-enoyl-CoA hydratase: K3740_19245; 3-hydroxyacyl-CoA dehydrogenase / enoyl-CoA hydratase / 3-hydroxybutyryl-CoA epimerase: K3740_05565.
  (S)-3-Hydroxybutanoyl-CoA <=> Acetoacetyl-CoA. (S)-3-Hydroxybutanoyl-CoA + NAD+ <=> Acetoacetyl-CoA + NADH + H+ (R01975, EC 1.1.1.35). Catalysed by 3-hydroxyacyl-CoA dehydrogenase / enoyl-CoA hydratase / 3-hydroxybutyryl-CoA epimerase: K3740_05565; 3-hydroxyacyl-CoA dehydrogenase: K3740_14860.
  (S)-3-Hydroxybutanoyl-CoA <=> Acetoacetyl-CoA. (S)-3-Hydroxybutanoyl-CoA + NADP+ <=> Acetoacetyl-CoA + NADPH + H+ (R01976, EC 1.1.1.157). Catalysed by 3-hydroxybutyryl-CoA dehydrogenase: K3740_04180.
  (S)-3-Hydroxybutanoyl-CoA <=> (R)-3-Hydroxybutanoyl-CoA (R03276, EC 5.1.2.3). Catalysed by 3-hydroxyacyl-CoA dehydrogenase / enoyl-CoA hydratase / 3-hydroxybutyryl-CoA epimerase: K3740_05565.
  (R)-3-Hydroxybutanoyl-CoA <=> Acetoacetyl-CoA. (R)-3-Hydroxybutanoyl-CoA + NADP+ <=> Acetoacetyl-CoA + NADPH + H+ (R01977, EC 1.1.1.36). Catalysed by acetoacetyl-CoA reductase: phbB (K3740_01320).
  (R)-3-Hydroxybutanoyl-CoA <=> Crotonoyl-CoA. (R)-3-Hydroxybutanoyl-CoA <=> Crotonoyl-CoA + H2O (R03027, EC 4.2.1.55). Catalysed by 3-hydroxybutyryl-CoA dehydratase: K3740_13485.
  (R)-3-Hydroxybutanoyl-CoA <=> Poly-beta-hydroxybutyrate. n (R)-3-Hydroxybutanoyl-CoA <=> Poly-beta-hydroxybutyrate + n CoA (R04254, EC 2.3.1.304). Catalysed by poly[(R)-3-hydroxyalkanoate] polymerase subunit PhaC: phaC (K3740_06170).
  Poly-beta-hydroxybutyrate <=> (R)-3-((R)-3-Hydroxybutanoyloxy)butanoate. Poly-beta-hydroxybutyrate + H2O <=> Poly[(R)-3-hydroxybutanoate]x + (R)-3-((R)-3-Hydroxybutanoyloxy)butanoate (R05118, EC 3.1.1.75). Catalysed by poly(3-hydroxybutyrate) depolymerase: phaZ (K3740_06165).
  Maleic acid <=> Fumarate (R01087, EC 5.2.1.1). Catalysed by maleate isomerase: K3740_04910.

## Other genes on the map
  K3740_04685: alcohol dehydrogenase catalytic domain-containing protein [K28749; EC 1.1.1.389]

This pathway is Butanoate metabolism - Ruegeria conchae.
KEGG pathway rcon00650
Class: Metabolism > Carbohydrate metabolism
